Organism: Ferroplasma acidarmanus Fer1. Proteins placed by automatic annotation (unreviewed entries).

Member: dTDP-4-dehydrorhamnose 3,5-epimerase (EC 5.1.3.13). Genes: FACI_IFERC00001G1945 (S0ASG4)
  dTDP-4-dehydro-6-deoxy-alpha-D-glucose = dTDP-4-dehydro-beta-L-rhamnose [RHEA:16969]

Pathway: dTDP-L-rhamnose biosynthesis (carbohydrate biosynthesis) in Ferroplasma acidarmanus Fer1.
